Protoporphyrin-IX biosynthesis in Nitrincola lacisaponensis

Class: Porphyrin-containing compound metabolism. Proteins placed by automatic annotation (unreviewed entries).

Sub-pathway: 5-aminolevulinate from L-glutamyl-tRNA(Glu)
Step 1 of 2: glutamyl-tRNA reductase (EC 1.2.1.70). Genes: hemA (ADINL_0995, A0A063Y278)
  (S)-4-amino-5-oxopentanoate + tRNA(Glu) + NADP(+) = L-glutamyl-tRNA(Glu) + NADPH + H(+) [RHEA:12344]
Step 2 of 2: glutamate-1-semialdehyde 2,1-aminomutase (EC 5.4.3.8). Genes: hemL (ADINL_2792, A0A063Y2D8)
  (S)-4-amino-5-oxopentanoate = 5-aminolevulinate [RHEA:14265]

Sub-pathway: coproporphyrinogen-III from 5-aminolevulinate
Step 1 of 4: porphobilinogen synthase (EC 4.2.1.24). Genes: ADINL_2662 (A0A063Y293)
  2 5-aminolevulinate = porphobilinogen + 2 H2O + H(+) [RHEA:24064]
Step 2 of 4: hydroxymethylbilane synthase (EC 2.5.1.61). Genes: hemC (ADINL_0407, A0A063Y9T8)
  4 porphobilinogen + H2O = hydroxymethylbilane + 4 NH4(+) [RHEA:13185]
Step 3 of 4: uroporphyrinogen-III synthase (EC 4.2.1.75). Genes: ADINL_0406 (A0A063Y8N9)
  hydroxymethylbilane = uroporphyrinogen III + H2O [RHEA:18965]
Step 4 of 4: uroporphyrinogen decarboxylase (EC 4.1.1.37). Genes: hemE (ADINL_1755, A0A063Y3H7)
  uroporphyrinogen III + 4 H(+) = coproporphyrinogen III + 4 CO2 [RHEA:19865]

Sub-pathway: protoporphyrinogen-IX from coproporphyrinogen-III (AdoMet route)
Step 1 of 1: coproporphyrinogen dehydrogenase (EC 1.3.98.3). Genes: ADINL_2995 (A0A063Y052)
  coproporphyrinogen III + 2 S-adenosyl-L-methionine = protoporphyrinogen IX + 2 5'-deoxyadenosine + 2 L-methionine + 2 CO2 [RHEA:15425]

Sub-pathway: protoporphyrinogen-IX from coproporphyrinogen-III (O2 route)
Step 1 of 1: coproporphyrinogen oxidase (EC 1.3.3.3). Genes: hemF (ADINL_0066, A0A063Y9J5)
  coproporphyrinogen III + O2 + 2 H(+) = protoporphyrinogen IX + 2 CO2 + 2 H2O [RHEA:18257]

Sub-pathway: protoporphyrin-IX from protoporphyrinogen-IX
Step 1 of 1. Genes: ADINL_0850 (A0A063Y1R3)
  protoporphyrinogen IX + 3 A = protoporphyrin IX + 3 AH2 [RHEA:62000]
